Efferocytosis - Paraburkholderia largidicola
KEGG pathway plad04148
Organism: Paraburkholderia largidicola (Prokaryotes > Bacteria > Betaproteobacteria > Paraburkholderia)
Projected from a reference pathway through KEGG orthologs, so not all of it need apply to this organism.
Only part of this genome's gene assignments is listed here.
Class: Cellular Processes > Transport and catabolism

Genes
petA_1 (PPGU16_28930): ubiquinol-cytochrome c reductase iron-sulfur subunit [K00411; EC 7.1.1.8]
petA_2 (PPGU16_71380): ubiquinol-cytochrome c reductase iron-sulfur subunit [K00411; EC 7.1.1.8]
